Organism: Paracoccus limosus. Proteins placed by automatic annotation (unreviewed entries).

Sub-pathway: isocitrate from oxaloacetate
Step 1 of 2: citrate synthase (unknown stereospecificity) (EC 2.3.3.16); citrate (Si)-synthase (EC 2.3.3.1). Genes: gltA (GL279_04195, A0A844GZ34)
  oxaloacetate + acetyl-CoA + H2O = citrate + CoA + H(+) [RHEA:16845]
Step 2 of 2: aconitate hydratase (EC 4.2.1.3); 2-methylisocitrate dehydratase (EC 4.2.1.99). Genes: acnA (GL279_03330, A0A844GYP1)
  citrate = D-threo-isocitrate [RHEA:10336]
  (2S,3R)-3-hydroxybutane-1,2,3-tricarboxylate = 2-methyl-cis-aconitate + H2O [RHEA:17941]

Sub-pathway: succinate from succinyl-CoA (ligase route)
Step 1 of 1: succinate--CoA ligase (ADP-forming) (EC 6.2.1.5); succinate--CoA ligase (GDP-forming) (EC 6.2.1.4). Genes: sucD (GL279_09625, A0A844H8G9)
  succinate + ATP + CoA = succinyl-CoA + ADP + phosphate [RHEA:17661]
  GTP + succinate + CoA = succinyl-CoA + GDP + phosphate [RHEA:22120]
Step 1 of 1: succinate--CoA ligase (ADP-forming) (EC 6.2.1.5); succinate--CoA ligase (GDP-forming) (EC 6.2.1.4); malate--CoA ligase (EC 6.2.1.9). Genes: sucC (GL279_09620, A0A844H1V1)
  succinate + ATP + CoA = succinyl-CoA + ADP + phosphate [RHEA:17661]
  GTP + succinate + CoA = succinyl-CoA + GDP + phosphate [RHEA:22120]
  (S)-malate + ATP + CoA = (S)-malyl-CoA + ADP + phosphate [RHEA:26193]

Sub-pathway: fumarate from succinate (eukaryal route)
Step 1 of 1: succinate dehydrogenase (EC 1.3.5.1). Genes: GL279_09570 (A0A844H1T9), sdhB (GL279_09555, A0A844H5I7)
  a quinone + succinate = fumarate + a quinol [RHEA:40523]

Sub-pathway: (S)-malate from fumarate
Step 1 of 1: fumarate hydratase (EC 4.2.1.2). Genes: fumC (GL279_00530, A0A844GXD2)
  (S)-malate = fumarate + H2O [RHEA:12460]

Pathway: tricarboxylic acid cycle (carbohydrate metabolism) in Paracoccus limosus.
